Selenocysteinyl-tRNA(Sec) biosynthesis in Microvirga brassicacearum

Class: Aminoacyl-tRNA biosynthesis. Proteins placed by automatic annotation (unreviewed entries).

Sub-pathway: L-seryl-tRNA(Sec) from L-serine and tRNA(Sec)
Step 1 of 1: serine--tRNA ligase (EC 6.1.1.11). Genes: serS (FEZ63_01100, A0A5N3PIH6)
  tRNA(Ser) + L-serine + ATP = L-seryl-tRNA(Ser) + AMP + diphosphate + H(+) [RHEA:12292]
  tRNA(Sec) + L-serine + ATP = L-seryl-tRNA(Sec) + AMP + diphosphate + H(+) [RHEA:42580]
